Methane metabolism - Aspergillus flavus
KEGG pathway afv00680
Organism: Aspergillus flavus (Eukaryotes > Fungi > Ascomycetes > Eurotiomycetes)
Derived from the reference map by orthology, which does not show that the pathway is active here.
Class: Metabolism > Energy metabolism

[Formaldehyde assimilation, xylulose monophosphate pathway (module M00344, complete in this genome)]
1. Formaldehyde => Glycerone. D-Xylulose 5-phosphate + Formaldehyde <=> D-Glyceraldehyde 3-phosphate + Glycerone (R01440, EC 2.2.1.3). Catalysed by dihydroxyacetone synthase: AFLA_006693, AFLA_008666.
2. Glycerone => Glycerone phosphate. ATP + Glycerone <=> ADP + Glycerone phosphate (R01011, EC 2.7.1.29). Catalysed by triose/dihydroxyacetone kinase / FAD-AMP lyase (cyclizing): AFLA_009615.
3. Glycerone phosphate <=> D-Fructose 1,6-bisphosphate. D-Fructose 1,6-bisphosphate <=> Glycerone phosphate + D-Glyceraldehyde 3-phosphate (R01068, EC 4.1.2.13). Catalysed by fructose-bisphosphate aldolase, class II: AFLA_000958, AFLA_004982, AFLA_008460, AFLA_011034, AFLA_011301, AFLA_013994.
4. D-Fructose 1,6-bisphosphate => D-Fructose 6-phosphate. D-Fructose 1,6-bisphosphate + H2O <=> D-Fructose 6-phosphate + Orthophosphate (R00762, EC 3.1.3.11). Catalysed by fructose-1,6-bisphosphatase I: AFLA_000581.

[Serine biosynthesis, glycerate-3P => serine (module M00020, complete in this genome)]
1. 3-Phospho-D-glycerate => 3-Phosphonooxypyruvate. 3-Phospho-D-glycerate + NAD+ <=> 3-Phosphonooxypyruvate + NADH + H+ (R01513, EC 1.1.1.95). Catalysed by D-3-phosphoglycerate dehydrogenase / 2-oxoglutarate reductase: AFLA_010657.
2. 3-Phosphonooxypyruvate => O-Phospho-L-serine. O-Phospho-L-serine + 2-Oxoglutarate <=> 3-Phosphonooxypyruvate + L-Glutamate (R04173, EC 2.6.1.52). Catalysed by phosphoserine aminotransferase: AFLA_006459.
3. O-Phospho-L-serine => L-Serine. O-Phospho-L-serine + H2O <=> L-Serine + Orthophosphate (R00582, EC 3.1.3.3). Catalysed by phosphoserine phosphatase: AFLA_010317.

[Further reactions]
Glycine => L-Serine. 5,10-Methylenetetrahydrofolate + Glycine + H2O <=> Tetrahydrofolate + L-Serine (R00945, EC 2.1.2.1). Catalysed by glycine hydroxymethyltransferase: AFLA_004127, AFLA_008307.
L-Serine => Hydroxypyruvate. L-Serine + Glyoxylate <=> Hydroxypyruvate + Glycine (R00588, EC 2.6.1.45). Catalysed by alanine-glyoxylate transaminase / serine-glyoxylate transaminase / serine-pyruvate transaminase: AFLA_002648.
2-Phospho-D-glycerate <=> Phosphoenolpyruvate. 2-Phospho-D-glycerate <=> Phosphoenolpyruvate + H2O (R00658, EC 4.2.1.11). Catalysed by enolase 1/2/3: AFLA_001643.
Acetate <=> Acetyl phosphate. ATP + Acetate <=> ADP + Acetyl phosphate (R00315, EC 2.7.2.1). Catalysed by acetate kinase: AFLA_001062.
Acetate <=> Acetyl-CoA. ATP + Acetate + CoA <=> AMP + Diphosphate + Acetyl-CoA (R00235, EC 6.2.1.1). Catalysed by acetyl-CoA synthetase: AFLA_000557.
D-Fructose 6-phosphate => D-Fructose 1,6-bisphosphate. ATP + D-Fructose 6-phosphate <=> ADP + D-Fructose 1,6-bisphosphate (R00756, EC 2.7.1.11). Catalysed by 6-phosphofructokinase 1: AFLA_000288, AFLA_013924.
L-Serine => 5,10-Methylenetetrahydromethanopterin. L-Serine + 5,6,7,8-Tetrahydromethanopterin <=> 5,10-Methylenetetrahydromethanopterin + Glycine + H2O (R09099, EC 2.1.2.1). Catalysed by glycine hydroxymethyltransferase: AFLA_004127, AFLA_008307.
2-Phospho-D-glycerate <=> 3-Phospho-D-glycerate (R01518, EC 5.4.2.12). Catalysed by 2,3-bisphosphoglycerate-independent phosphoglycerate mutase: AFLA_004125.
Formate => CO2. Formate + NAD+ <=> H+ + CO2 + NADH (R00519, EC 1.17.1.9). Catalysed by formate dehydrogenase: AFLA_004535, AFLA_014064.
Formaldehyde <=> S-(Hydroxymethyl)glutathione. Glutathione + Formaldehyde <=> S-(Hydroxymethyl)glutathione (R06982, EC 4.4.1.22). Catalysed by S-(hydroxymethyl)glutathione synthase: AFLA_005034.
S-(Hydroxymethyl)glutathione => S-Formylglutathione. S-(Hydroxymethyl)glutathione + NAD+ <=> S-Formylglutathione + NADH + H+ (R06983, EC 1.1.1.284). Catalysed by S-(hydroxymethyl)glutathione dehydrogenase / alcohol dehydrogenase: AFLA_002771, AFLA_004882, AFLA_005033.
S-Formylglutathione => Formate. S-Formylglutathione + H2O <=> Formate + Glutathione (R00527, EC 3.1.2.12). Catalysed by S-formylglutathione hydrolase: AFLA_003065.
Methanol => Formaldehyde. Methanol + Oxygen <=> Formaldehyde + Hydrogen peroxide (R00608, EC 1.1.3.13). Catalysed by alcohol oxidase: AFLA_001379, AFLA_012560.

[Modules complete in this genome]
Serine biosynthesis, glycerate-3P => serine (M00020)
Formaldehyde assimilation, xylulose monophosphate pathway (M00344)
